A KEGG organism pathway
Organism: Nicotiana sylvestris (wood tobacco) (Eukaryotes > Plants > Eudicots > Nightshade family)
Genes are placed on KEGG's reference pathway by orthology. The organism may not use every step.

Genes:
104213953: serine acetyltransferase 1, chloroplastic-like [K00640; EC 2.3.1.30]
104215631: serine acetyltransferase 5 [K00640; EC 2.3.1.30]
104217336: serine acetyltransferase 1, chloroplastic-like [K00640; EC 2.3.1.30]
104239731: serine acetyltransferase 2-like [K00640; EC 2.3.1.30]

Name of this pathway: Exopolysaccharide biosynthesis - Nicotiana sylvestris (wood tobacco)
KEGG pathway nsy00543
Class: Metabolism > Glycan biosynthesis and metabolism
